Organism: Mus musculus
Source: Rat Genome Database disease ontology annotations
Evidence codes: ISO sequence orthology

Genes annotated directly (1):
- Iba57 (IBA57 iron-sulfur cluster assembly factor): ISO from OMIM; ISO from ClinVar PMID:16199547

Disease: hereditary spastic paraplegia 74
A hereditary spastic paraplegia that has material basis in mutation in the IBA57 gene on chromosome 1q42.
Identifier: DOID:0110819
Synonyms: autosomal recessive spastic paraplegia 74; SPG74
Parent terms: is a autosomal recessive disease; is a hereditary spastic paraplegia
